IMP biosynthesis via salvage pathway in Roseimaritima multifibrata

Class: Purine metabolism. Proteins placed by automatic annotation (unreviewed entries).

Sub-pathway: IMP from hypoxanthine
Step 1 of 1: hypoxanthine phosphoribosyltransferase (EC 2.4.2.8). Genes: hpt (FF011L_09760, A0A517MBH5)
  GMP + diphosphate = guanine + 5-phospho-alpha-D-ribose 1-diphosphate [RHEA:25424]
  IMP + diphosphate = hypoxanthine + 5-phospho-alpha-D-ribose 1-diphosphate [RHEA:17973]
